Organism: Xenopus laevis. Proteins placed by automatic annotation (unreviewed entries).

Other members. Genes: XB5950266.L (Q6GM67)

Pathway: (S)-allantoin degradation (nitrogen metabolism) in Xenopus laevis.
